A KEGG organism pathway
Organism: Asterias amurensis (Northern Pacific seastar) (Eukaryotes > Animals > other Deuterostomes > Echinoderms)
Derived from the reference map by orthology, which does not show that the pathway is active here.
Only part of this genome's gene assignments is listed here.

Genes:
139949646: elongation factor 1-alpha [K03231]
139949952: 60S ribosomal export protein NMD3 [K07562]
139938642: GTP-binding nuclear protein Ran [K07936]
139952254: nucleoprotein TPR [K09291]
139943885: ubiquitin-conjugating enzyme E2 I [K10577]
139947979: ATP-dependent RNA helicase UAP56/SUB2 [K12812; EC 5.6.2.7]
139941797: RNA-binding protein 8A [K12876]
139947542: protein mago nashi [K12877]
139952351: THO complex subunit 1 [K12878]
139936209: THO complex subunit 2 [K12879]
139940768: THO complex subunit 3 [K12880]
139944369: THO complex subunit 4 [K12881]
139941630: nuclear cap-binding protein subunit 1 [K12882]
139945024: nuclear cap-binding protein subunit 2 [K12883]
139947349: ATP-dependent RNA helicase [K13025; EC 5.6.2.7]
139943450: pinin [K13114]
139942039: snurportin-1 [K13151]
139939014: THO complex subunit 5 [K13174]
139939019: THO complex subunit 6 [K13175]
139954553: THO complex subunit 7 [K13176]
139934122: protein transport protein SEC13 [K14004]
139948504: nuclear RNA export factor [K14284]
139935817: NTF2-related export protein 1/2 [K14285]
139934042: exportin-T [K14288]
139944530: exportin-5 [K14289]
139934828: exportin-1 [K14290]
139942218: phosphorylated adapter RNA export protein [K14291]
139939525: importin subunit beta-1 [K14293]
139949243: partner of Y14 and mago [K14294]
139953551: nuclear pore complex protein Nup50 [K14295]
139952171: nuclear pore complex protein Nup153 [K14296]
139936020: nuclear pore complex protein Nup98-Nup96 [K14297]
139952154: mRNA export factor [K14298]
139934900: nucleoporin SEH1 [K14299]
139945536: nuclear pore complex protein Nup133 [K14300]
139940876: nuclear pore complex protein Nup107 [K14301]
139939769: nuclear pore complex protein Nup37 [K14302]
139942579: nuclear pore complex protein Nup160 [K14303]
139944483: nuclear pore complex protein Nup85 [K14304]
139947513: nuclear pore complex protein Nup43 [K14305]
139943001: nuclear pore complex protein Nup62 [K14306]
139935982: nucleoporin p58/p45 [K14307]
139936692: nuclear pore complex protein Nup54 [K14308]
139935128: nuclear pore complex protein Nup93 [K14309]
139939287: nuclear pore complex protein Nup205 [K14310]
139948189: nuclear pore complex protein Nup188 [K14311]
139945963: nuclear pore complex protein Nup155 [K14312]
139942542: nuclear pore complex protein Nup53 [K14313]
139942819: nuclear pore complex protein Nup210 [K14314]
139946059: nucleoporin NDC1 [K14315]
139939069: nuclear pore complex protein Nup88 [K14318]
139936188: Ran GTPase-activating protein 1 [K14319]
139948708: aladin [K14320]
139950095: nucleoporin-like protein 2 [K14321]
139947043: histone deacetylase complex subunit SAP18 [K14324]
139943980: RNA-binding protein with serine-rich domain 1 [K14325]
139941473: regulator of nonsense transcripts 1 [K14326; EC 5.6.2.5, 5.6.2.3]
139951996: regulator of nonsense transcripts 2 [K14327]
139945171: regulator of nonsense transcripts 3 [K14328]
139947446: importin subunit alpha-6/7 [K15042]
139947250: importin subunit alpha-1/8 [K15043]
139939477: transportin-3 [K15436]
139952074: exportin-2 (importin alpha re-exporter) [K18423]
139940444: exportin-7 [K18460]
139951070: ATP-dependent RNA helicase DDX19/DBP5 [K18655; EC 5.6.2.7]
139938483: nucleoporin GLE1 [K18723]
139946553: transportin-1 [K18752]
139934461: importin-4 [K20221]
139944951: importin-5 [K20222]
139953605: importin-7 [K20223]
139933961: importin-9 [K20224]
139944818: importin subunit alpha-4/3 [K23583]
139950801: protein ELYS [K25129]
139941343: importin-11 [K25201]
139947199: exportin-4 [K25203]
139943983: exportin-6 [K25204]

The pathway described above: Nucleocytoplasmic transport - Asterias amurensis (Northern Pacific seastar)
KEGG pathway aamu03013
Class: Genetic Information Processing > Translation
